Galactose metabolism - Aggregatibacter segnis
KEGG pathway aseg00052
Organism: Aggregatibacter segnis (Prokaryotes > Bacteria > other Gammaproteobacteria > Aggregatibacter)
The steps and any description are KEGG's general ones. This genome's genes are matched to them by orthology.
Class: Metabolism > Carbohydrate metabolism

## Galactose degradation, Leloir pathway, galactose => alpha-D-glucose-1P (module M00632, complete in this genome)
(1) D-Galactose <=> alpha-D-Galactose (R10619, EC 5.1.3.3). Catalysed by aldose 1-epimerase: galM (NCTC10977_01038).
(2) alpha-D-Galactose => alpha-D-Galactose 1-phosphate. ATP + alpha-D-Galactose <=> ADP + alpha-D-Galactose 1-phosphate (R01092, EC 2.7.1.6). Catalysed by galactokinase: galK (NCTC10977_01037).
(3) alpha-D-Galactose 1-phosphate + UDP-glucose <=> UDP-alpha-D-galactose + D-Glucose 1-phosphate. UDP-glucose + alpha-D-Galactose 1-phosphate <=> D-Glucose 1-phosphate + UDP-alpha-D-galactose (R00955, EC 2.7.7.12). Catalysed by UDPglucose--hexose-1-phosphate uridylyltransferase: galT (NCTC10977_01036).
(4) UDP-alpha-D-galactose <=> UDP-glucose. UDP-glucose <=> UDP-alpha-D-galactose (R00291, EC 5.1.3.2). Catalysed by UDP-glucose 4-epimerase: galE (NCTC10977_01702).

## Further reactions
  D-Tagatose 6-phosphate <=> D-Tagatose 1,6-bisphosphate. D-Tagatose 6-phosphate + ATP <=> D-Tagatose 1,6-bisphosphate + ADP (R03236, EC 2.7.1.11). Catalysed by 6-phosphofructokinase 1: pfkA (NCTC10977_00021).
  D-Tagatose 6-phosphate <=> D-Tagatose 1,6-bisphosphate. CTP + D-Tagatose 6-phosphate <=> CDP + D-Tagatose 1,6-bisphosphate (R03237, EC 2.7.1.11). Catalysed by 6-phosphofructokinase 1: pfkA.
  D-Tagatose 6-phosphate <=> D-Tagatose 1,6-bisphosphate. UTP + D-Tagatose 6-phosphate <=> UDP + D-Tagatose 1,6-bisphosphate (R03238, EC 2.7.1.11). Catalysed by 6-phosphofructokinase 1: pfkA.
  D-Tagatose 6-phosphate <=> D-Tagatose 1,6-bisphosphate. ITP + D-Tagatose 6-phosphate <=> IDP + D-Tagatose 1,6-bisphosphate (R03239, EC 2.7.1.11). Catalysed by 6-phosphofructokinase 1: pfkA.
  Sucrose => D-Glucose + D-Fructose. Sucrose + H2O <=> D-Fructose + D-Glucose (R00801, EC 3.2.1.26). Catalysed by beta-fructofuranosidase: scrB (NCTC10977_01558).
  Raffinose => Melibiose. Raffinose + H2O <=> Melibiose + D-Fructose (R02410, EC 3.2.1.26). Catalysed by beta-fructofuranosidase: scrB.
  Stachyose => D-Gal alpha 1->6D-Gal alpha 1->6D-Glucose. Stachyose + H2O <=> D-Gal alpha 1->6D-Gal alpha 1->6D-Glucose + D-Fructose (R03635, EC 3.2.1.26). Catalysed by beta-fructofuranosidase: scrB.
  D-Glucose 1-phosphate <=> UDP-glucose. UTP + D-Glucose 1-phosphate <=> Diphosphate + UDP-glucose (R00289, EC 2.7.7.9). Catalysed by UTP--glucose-1-phosphate uridylyltransferase: galU (NCTC10977_00301).

## Modules complete in this genome
  Galactose degradation, Leloir pathway, galactose => alpha-D-glucose-1P (M00632)
  UDP-Gal biosynthesis, Gal => UDP-Gal (M00554)
